Carbon fixation pathways in prokaryotes - Candidatus Micrarchaeum sp. A_DKE
KEGG pathway miy00720
Organism: Candidatus Micrarchaeum sp. A_DKE (Prokaryotes > Archaea > Microcaldota > Micrarchaeum)
Projected from a reference pathway through KEGG orthologs, so not all of it need apply to this organism.
Only part of this genome's gene assignments is listed here.
Class: Metabolism > Energy metabolism

[Reductive citrate cycle (Arnon-Buchanan cycle) (module M00173, partly present)]
(1) Acetyl-CoA => Pyruvate. 2 Reduced ferredoxin + Acetyl-CoA + CO2 + 2 H+ <=> 2 Oxidized ferredoxin + Pyruvate + CoA (R01196, EC 1.2.7.11). Catalysed by 2-oxoglutarate/2-oxoacid ferredoxin oxidoreductase subunit alpha: korA_3 (Micr_00474); 2-oxoglutarate/2-oxoacid ferredoxin oxidoreductase subunit beta: korB_3 (Micr_00473).
(2) Pyruvate => Phosphoenolpyruvate. ATP + Pyruvate + H2O <=> AMP + Phosphoenolpyruvate + Orthophosphate (R00199, EC 2.7.9.2). Catalysed by pyruvate, water dikinase: ppsA_2 (Micr_00805).
(3) Phosphoenolpyruvate => Oxaloacetate. Reaction R00345.
(4) Oxaloacetate => (S)-Malate. Reaction R00342.
(5) (S)-Malate <=> Fumarate. (S)-Malate <=> Fumarate + H2O (R01082, EC 4.2.1.2). Catalysed by fumarate hydratase, class II: fumC_2 (Micr_00325).
(6) Fumarate <=> Succinate. Quinone + Succinate <=> Hydroquinone + Fumarate (R02164, EC 1.3.5.1). Catalysed by succinate dehydrogenase flavoprotein subunit: nadB_3 (Micr_00326); succinate dehydrogenase iron-sulfur subunit: Micr_00327.
(7) Succinate => Succinyl-CoA. Reaction R00405.
(8) Succinyl-CoA => 2-Oxoglutarate. 2 Reduced ferredoxin + Succinyl-CoA + CO2 + 2 H+ <=> 2 Oxidized ferredoxin + 2-Oxoglutarate + CoA (R01197, EC 1.2.7.11, 1.2.7.3). Catalysed by 2-oxoglutarate/2-oxoacid ferredoxin oxidoreductase subunit alpha: korA_3; 2-oxoglutarate/2-oxoacid ferredoxin oxidoreductase subunit beta: korB_3.
(9) 2-Oxoglutarate => Isocitrate. Isocitrate + NADP+ <=> 2-Oxoglutarate + CO2 + NADPH + H+ (R00267, EC 1.1.1.42). Catalysed by isocitrate dehydrogenase: icd_2 (Micr_00902).
(10) Isocitrate => cis-Aconitate. Isocitrate <=> cis-Aconitate + H2O (R01900, EC 4.2.1.3). Catalysed by aconitate hydratase: hacA_3 (Micr_00025).
(11) cis-Aconitate => Citrate. Citrate <=> cis-Aconitate + H2O (R01325, EC 4.2.1.3). Catalysed by aconitate hydratase: hacA_3.
(12) Citrate => (3S)-Citryl-CoA. Reaction R01322.
(13) (3S)-Citryl-CoA => Oxaloacetate + Acetyl-CoA. Reaction R00354.

[Further reactions]
- Acetoacetyl-CoA => Acetyl-CoA. 2 Acetyl-CoA <=> CoA + Acetoacetyl-CoA (R00238, EC 2.3.1.9). Catalysed by acetyl-CoA C-acetyltransferase: Micr_00345.
